7,8-dihydroneopterin triphosphate biosynthesis in Pichia membranifaciens NRRL Y-2026

Class: Cofactor biosynthesis. Proteins placed by automatic annotation (unreviewed entries).

Other members. Genes: PICMEDRAFT_73834 (A0A1E3NHK2)
